L-leucine biosynthesis in Kordia algicida OT-1

Class: Amino-acid biosynthesis. Proteins placed by automatic annotation (unreviewed entries).

Sub-pathway: L-leucine from 3-methyl-2-oxobutanoate
Step 2 of 4: 3-isopropylmalate dehydratase (EC 4.2.1.33). Genes: leuC (KAOT1_15172, A9DLH8), leuD (KAOT1_15177, A9DLI0)
  (2R,3S)-3-isopropylmalate = (2S)-2-isopropylmalate [RHEA:32287]
Step 3 of 4: 3-isopropylmalate dehydrogenase (EC 1.1.1.85). Genes: leuB (KAOT1_15182, A9DLI2)
  (2R,3S)-3-isopropylmalate + NAD(+) = 4-methyl-2-oxopentanoate + CO2 + NADH [RHEA:32271]
Step 4 of 4: branched-chain-amino-acid transaminase (EC 2.6.1.42). Genes: KAOT1_08654 (A9E738)
  L-leucine + 2-oxoglutarate = 4-methyl-2-oxopentanoate + L-glutamate [RHEA:18321]
  L-isoleucine + 2-oxoglutarate = (S)-3-methyl-2-oxopentanoate + L-glutamate [RHEA:24801]
  L-valine + 2-oxoglutarate = 3-methyl-2-oxobutanoate + L-glutamate [RHEA:24813]
Step 4 of 4: branched-chain-amino-acid transaminase (EC 2.6.1.42). Genes: KAOT1_20602 (A9DLZ1)
  L-leucine + 2-oxoglutarate = 4-methyl-2-oxopentanoate + L-glutamate [RHEA:18321]
  L-valine + 2-oxoglutarate = 3-methyl-2-oxobutanoate + L-glutamate [RHEA:24813]
  L-isoleucine + 2-oxoglutarate = (S)-3-methyl-2-oxopentanoate + L-glutamate [RHEA:24801]
Step 4 of 4: branched-chain-amino-acid transaminase (EC 2.6.1.42). Genes: ilvE (KAOT1_15913, A9DQL7)
  L-isoleucine + 2-oxoglutarate = (S)-3-methyl-2-oxopentanoate + L-glutamate [RHEA:24801]
  L-leucine + 2-oxoglutarate = 4-methyl-2-oxopentanoate + L-glutamate [RHEA:18321]
  L-valine + 2-oxoglutarate = 3-methyl-2-oxobutanoate + L-glutamate [RHEA:24813]
